Selenocompound metabolism - Marinomonas primoryensis
KEGG pathway mpri00450
Organism: Marinomonas primoryensis (Prokaryotes > Bacteria > other Gammaproteobacteria > Marinomonas)
Projected from a reference pathway through KEGG orthologs, so not all of it need apply to this organism.
Class: Metabolism > Metabolism of other amino acids

Reactions
L-Selenocysteine => L-Alanine + Hydrogen selenide. L-Selenocysteine + Reduced acceptor <=> Hydrogen selenide + L-Alanine + Acceptor (R03599, EC 4.4.1.16). Catalysed by cysteine desulfurase / selenocysteine lyase: MP3633_2701, MP3633_3787.
Selenate => Adenylyl selenate. ATP + Selenate <=> Diphosphate + Adenylyl selenate (R04929, EC 2.7.7.4). Catalysed by sulfate adenylyltransferase subunit 1: cysN (MP3633_1963); sulfate adenylyltransferase subunit 2: cysD (MP3633_1962).
L-Selenocystathionine => Selenohomocysteine. L-Selenocystathionine + H2O <=> Selenohomocysteine + Ammonia + Pyruvate (R04941, EC 4.4.1.13). Catalysed by cysteine-S-conjugate beta-lyase: MP3633_0801.
Selenohomocysteine => L-Selenomethionine. Selenohomocysteine + 5-Methyltetrahydropteroyltri-L-glutamate <=> L-Selenomethionine + Tetrahydropteroyltri-L-glutamate (R09365, EC 2.1.1.13). Catalysed by 5-methyltetrahydrofolate--homocysteine methyltransferase: MP3633_1949.
L-Selenomethionine => Selenomethionyl-tRNA(Met). ATP + L-Selenomethionine + tRNA(Met) <=> AMP + Diphosphate + Selenomethionyl-tRNA(Met) (R04773, EC 6.1.1.10). Catalysed by methionyl-tRNA synthetase: metG (MP3633_2499).
Selenite => Hydrogen selenide. Hydrogen selenide + 3 NADP+ + 3 H2O <=> Selenite + 3 NADPH + 5 H+ (R03596, EC 1.8.1.9). Catalysed by thioredoxin reductase (NADPH): MP3633_1041.
Methylselenic acid => Methaneselenol. 2 NADPH + 2 H+ + Methylselenic acid <=> 2 NADP+ + 2 H2O + Methaneselenol (R09372, EC 1.8.1.9). Catalysed by thioredoxin reductase (NADPH): MP3633_1041.
